One subsystem of EMBL GEMs Afifella marina DSM 2698, a genome-scale metabolic model of Afifella marina DSM 2698: 22 reactions and 27 genes.
The model file names no subsystems; reactions are grouped by the subsystem or pathway that their identifiers have in BiGG, VMH, KEGG or MetaCyc, so a group may be only a fragment of its pathway.

1. Alcohol dehydrogenase (ethanol, NADP), EC 1.1.1.1, 1.1.1.184, 1.1.1.2
   Ethanol + NADP+ <=> Acetaldehyde + H+ + NADPH  (cytosol)
   Genes: WP_092814165.1

2. Enolase, EC 4.2.1.11
   D-Glycerate 2-phosphate <=> H2O + Phosphoenolpyruvate  (cytosol)
   Genes: WP_092812515.1

3. Pyruvate kinase, EC 2.7.1.40
   ADP + H+ + Phosphoenolpyruvate => ATP + Pyruvate  (cytosol)
   Genes: WP_092810886.1 or WP_092815632.1

4. L-lactate dehydrogenase, EC 1.1.1.27
   L-Lactate + NAD+ <=> H+ + NADH + Pyruvate  (cytosol)

5. Fructose-bisphosphate aldolase, EC 4.1.2.13
   D-Fructose 1,6-bisphosphate <=> Dihydroxyacetone phosphate + Glyceraldehyde 3-phosphate  (cytosol)
   Genes: WP_092809673.1

6. Triose-phosphate isomerase, EC 5.3.1.1
   Dihydroxyacetone phosphate <=> Glyceraldehyde 3-phosphate  (cytosol)
   Genes: WP_092812528.1 or WP_092816424.1

7. Glyceraldehyde-3-phosphate dehydrogenase, EC 1.2.1.59
   Glyceraldehyde 3-phosphate + NAD+ + Phosphate <=> 3-Phospho-D-glyceroyl phosphate + H+ + NADH  (cytosol)
   Genes: WP_092816428.1

8. Glyceraldehyde-3-phosphate dehydrogenase (NAD(P)+) (phosphorylating), EC 1.2.1.59
   3-Phospho-D-glyceroyl phosphate + H+ + NADPH => Glyceraldehyde 3-phosphate + NADP+ + Phosphate  (cytosol)
   Genes: WP_092816428.1

9. Phosphoglycerate kinase, EC 2.7.2.3
   3-Phospho-D-glycerate + ATP <=> 3-Phospho-D-glyceroyl phosphate + ADP  (cytosol)
   Genes: WP_092816424.1

10. Fructose-bisphosphatase, EC 3.1.3.11
   D-Fructose 1,6-bisphosphate + H2O => D-Fructose 6-phosphate + Phosphate  (cytosol)
   Genes: WP_092809667.1 or WP_092812334.1 or WP_092813221.1

11. Glucose-6-phosphate isomerase, EC 5.3.1.9
   D-Glucose 6-phosphate <=> D-Fructose 6-phosphate  (cytosol)
   Genes: WP_092812991.1

12. Glycine-cleavage complex, EC 1.8.1.4
   NAD+ + Dihydrolipolprotein => H+ + NADH + Lipoylprotein  (cytosol)
   Genes: WP_092811496.1

13. PEPCK re, EC 4.1.1.32
   GTP + Oxaloacetate => CO2 + GDP + Phosphoenolpyruvate  (cytosol)
   Genes: WP_092811802.1

14. Phosphoglycerate mutase, EC 5.4.2.12
   D-Glycerate 2-phosphate <=> 3-Phospho-D-glycerate  (cytosol)
   Genes: WP_092809169.1 or WP_092810561.1 or WP_092811694.1

15. Glucose-6-phosphate phosphatase, EC 3.1.3.9
   D-Glucose 6-phosphate + H2O => D-Glucose + Phosphate  (cytosol)
   Genes: WP_092812232.1

16. Hexokinase (D-glucose:ATP), EC 2.7.1.2
   ATP + D-Glucose => ADP + D-Glucose 6-phosphate + H+  (cytosol)
   Genes: WP_092808937.1 or WP_092809080.1 or WP_092814184.1

17. 1,4-alpha-glucan branching enzyme (glycogen -> bglycogen), EC 2.4.1.18
   Glycogen => Branching glycogen  (cytosol)
   Genes: WP_092811757.1

18. Glycogen phosphorylase, EC 2.4.1.1
   Branching glycogen + Phosphate => D-Glucose 1-phosphate  (cytosol)
   Genes: WP_092811773.1

19. Glucose-1-phosphate adenylyltransferase, EC 2.7.7.27
   ATP + D-Glucose 1-phosphate + H+ => ADPglucose + Diphosphate  (cytosol)
   Genes: WP_092811751.1

20. Glycogen synthase (ADPGlc), EC 2.4.1.21
   ADPglucose => ADP + Glycogen + H+  (cytosol)
   Genes: WP_092811749.1 or WP_092813853.1

21. Glycogen phosphorylase
   Glycogen + Phosphate => D-Glucose 1-phosphate  (cytosol)
   Genes: WP_092811757.1 or WP_092811773.1

22. Glycogen debranching enzyme (bglycogen -> glycogen), EC 2.4.1.18
   Branching glycogen => Glycogen  (cytosol)
   Genes: WP_092811755.1

Subsystem: Glycolysis / Gluconeogenesis